Organism: Microbacterium testaceum StLB037, genome GCF_000202635.1 (Actinomycetota); 33 of 33 orthologous groups of one pathway present.

- RplA, Ribosomal protein L1 (COG0081): MTES_RS12150 (WP_013585557.1, 230 aa)
- RplB, Ribosomal protein L2 (COG0090): MTES_RS04490 (WP_013584012.1, 279 aa)
- RplC, Ribosomal protein L3 (COG0087): MTES_RS04505 (WP_013584015.1, 219 aa)
- RplD, Ribosomal protein L4 (COG0088): MTES_RS04500 (WP_013584014.1, 220 aa)
- RplE, Ribosomal protein L5 (COG0094): MTES_RS04445 (WP_013584003.1, 196 aa)
- RplF, Ribosomal protein L6P/L9E (COG0097): MTES_RS04435 (WP_013584001.1, 178 aa)
- RplI, Ribosomal protein L9 (COG0359): MTES_RS07605 (WP_013584647.1, 150 aa)
- RplJ, Ribosomal protein L10 (COG0244): MTES_RS12225 (WP_013585571.1, 171 aa)
- RplK, Ribosomal protein L11 (COG0080): MTES_RS12145 (WP_013585556.1, 143 aa)
- RplL, Ribosomal protein L7/L12 (COG0222): MTES_RS12230 (WP_013585572.1, 128 aa)
- RplM, Ribosomal protein L13 (COG0102): MTES_RS04050 (WP_013583924.1, 148 aa)
- RplN, Ribosomal protein L14 (COG0093): MTES_RS04455 (WP_013584005.1, 122 aa)
- RplO, Ribosomal protein L15 (COG0200): MTES_RS04415 (WP_013583997.1, 177 aa)
- RplP, Ribosomal protein L16/L10AE (COG0197): MTES_RS04470 (WP_013584008.1, 139 aa)
- RplQ, Ribosomal protein L17 (COG0203): MTES_RS04365 (WP_013583988.1, 186 aa)
- RplR, Ribosomal protein L18 (COG0256): MTES_RS04430 (WP_043361012.1, 119 aa)
- RplS, Ribosomal protein L19 (COG0335): MTES_RS16130 (WP_043363166.1, 115 aa)
- RplT, Ribosomal protein L20 (COG0292): MTES_RS01380 (WP_013583374.1, 127 aa)
- RplU, Ribosomal protein L21 (COG0261): MTES_RS16600 (WP_013586439.1, 102 aa)
- RplV, Ribosomal protein L22 (COG0091): MTES_RS04480 (WP_013584010.1, 132 aa)
- RplW, Ribosomal protein L23 (COG0089): MTES_RS04495 (WP_013584013.1, 99 aa)
- RplX, Ribosomal protein L24 (COG0198): MTES_RS04450 (WP_013584004.1, 119 aa)
- RplY, Ribosomal protein L25 (general stress protein Ctc) (COG1825): MTES_RS14685 (WP_013586065.1, 209 aa)
- RpmA, Ribosomal protein L27 (COG0211): MTES_RS16605 (WP_013586440.1, 85 aa)
- RpmB, Ribosomal protein L28 (COG0227): MTES_RS08205 (WP_013584774.1, 78 aa)
- RpmC, Ribosomal protein L29 (COG0255): MTES_RS19960 (WP_013584007.1, 103 aa)
- RpmD, Ribosomal protein L30/L7E (COG1841): MTES_RS04420 (WP_013583998.1, 61 aa)
- RpmE, Ribosomal protein L31 (COG0254): MTES_RS17985 (WP_013586710.1, 83 aa)
- RpmF, Ribosomal protein L32 (COG0333): MTES_RS16025 (WP_013586329.1, 69 aa)
- RpmG, Ribosomal protein L33 (COG0267): MTES_RS08210 (WP_013584775.1, 56 aa)
- RpmH, Ribosomal protein L34 (COG0230): MTES_RS07370 (WP_013584598.1, 45 aa)
- RpmI, Ribosomal protein L35 (COG0291): MTES_RS01385 (WP_013583375.1, 64 aa)
- RpmJ, Ribosomal protein L36 (COG0257): MTES_RS03815 (WP_013583875.1, 40 aa), MTES_RS04385 (WP_005050492.1, 38 aa)

Pathway or system: Ribosome 50S subunit.
